Others in Prevotella melaninogenica D18
Subsystem of AGORA2 Prevotella melaninogenica D18, a genome-scale metabolic model of Prevotella melaninogenica D18, version 2.01. It holds 3 reactions and 4 genes.
Reactions are grouped by the subsystem they have in other AGORA2 strains.

1. NADPH protein-disulfide oxidoreductase
   NADP+ + Protein dithiol <=> H+ + NADPH + Protein disulfide  (cytoplasm)
   Genes: HMPREF0660_RS07365
   MetaNetX MNXR7442

2. triphosphoribosyl-dephospho-CoA synthase
   ATP + Dephospho-CoA + H+ <=> Adenine + 2-(5-triphosphoribosyl)-3-dephospho-CoA  (cytoplasm)
   Genes: HMPREF0660_RS01795 or WP_004359078.1

3. Peptide-methionine thioredoxin-disulfide S-oxidoreductase
   H2O + Peptide-L-methionine + Oxidized thioredoxin <=> Peptide-L-methionine (R)-S-oxide + Reduced thioredoxin  (cytoplasm)
   Genes: HMPREF0660_RS05265
   MetaNetX MNXR85179

Genes: HMPREF0660_RS07365, HMPREF0660_RS01795, WP_004359078.1, HMPREF0660_RS05265